Organism: Hyalella azteca. Proteins placed by automatic annotation (unreviewed entries).

Member: UDP-glucose--hexose-1-phosphate uridylyltransferase (EC 2.7.7.12). Genes: LOC108671103 (A0A8B7NLD5)
  alpha-D-galactose 1-phosphate + UDP-alpha-D-glucose = alpha-D-glucose 1-phosphate + UDP-alpha-D-galactose [RHEA:13989]
Member: UDP-glucose 4-epimerase (EC 5.1.3.2); UDP-N-acetylglucosamine 4-epimerase (EC 5.1.3.7). Genes: LOC108671970 (A0A8B7NN01), LOC108672160 (A0A8B7NNJ7)
  UDP-alpha-D-glucose = UDP-alpha-D-galactose [RHEA:22168]
  UDP-N-acetyl-alpha-D-glucosamine = UDP-N-acetyl-alpha-D-galactosamine [RHEA:20517]
Member: aldose 1-epimerase (EC 5.1.3.3). Genes: LOC108674512 (A0A8B7NW62)
  alpha-D-galactose = beta-D-galactose [RHEA:28675]

Pathway: galactose metabolism (carbohydrate metabolism) in Hyalella azteca.
